A KEGG organism pathway
Organism: Miniphocaeibacter halophilus (Prokaryotes > Bacteria > other Bacillota > Miniphocaeibacter)
Projected from a reference pathway through KEGG orthologs, so not all of it need apply to this organism.

## Reactions
Chloroacetaldehyde => Chloroacetic acid. Chloroacetaldehyde + NAD+ + H2O <=> Chloroacetic acid + NADH + H+ (R05286, EC 1.2.1.3). Catalysed by aldehyde dehydrogenase (NAD+): JFY71_01260, JFY71_02790.
Chloroacetic acid => Glycolate. Chloroacetic acid + H2O <=> Glycolate + Hydrochloric acid (R05287, EC 3.8.1.2). Catalysed by 2-haloacid dehalogenase: JFY71_01900.
trans-3-Chloroallyl aldehyde => trans-3-Chloroacrylic acid. trans-3-Chloroallyl aldehyde + H2O <=> trans-3-Chloroacrylic acid + 2 H+ (R05237, EC 1.2.1.3). Catalysed by aldehyde dehydrogenase (NAD+): JFY71_01260, JFY71_02790.
cis-3-Chloroallyl aldehyde => cis-3-Chloroacrylic acid. cis-3-Chloroallyl aldehyde + H2O <=> cis-3-Chloroacrylic acid + 2 H+ (R05238, EC 1.2.1.3). Catalysed by aldehyde dehydrogenase (NAD+): JFY71_01260, JFY71_02790.

This pathway is Chloroalkane and chloroalkene degradation - Miniphocaeibacter halophilus.
KEGG pathway mhap00625
Class: Metabolism > Xenobiotics biodegradation and metabolism
